Organism: Brassica rapa
Source: MapMan bin assignment (PLAZA 5.0)

Genes assigned to this bin (2):
- BraA08t33506Z
- BraA09t38116Z

MapMan bin: Protein homeostasis > ubiquitin-proteasome system > ubiquitin-fold protein conjugation > Cullin-based ubiquitylation complexes > CUL4-DDB1 E3 ubiquitin ligase complexes > core adapter component DDB1
Identifier: 19.2.2.8.3.2
Parent bin: Protein homeostasis > ubiquitin-proteasome system > ubiquitin-fold protein conjugation > Cullin-based ubiquitylation complexes > CUL4-DDB1 E3 ubiquitin ligase complexes
